Methylamine degradation in Propioniciclava coleopterorum

Class: One-carbon metabolism. Proteins placed by automatic annotation (unreviewed entries).

Other members. Genes: G7070_01155 (A0A6G7Y381)
